Organism: Mangrovibacterium diazotrophicum. Proteins placed by automatic annotation (unreviewed entries).

Sub-pathway: CTP from cytidine
Step 1 of 3: uridine/cytidine kinase (EC 2.7.1.48). Genes: BC643_4124 (A0A419VWE5)
  uridine + ATP = UMP + ADP + H(+) [RHEA:16825]
  cytidine + ATP = CMP + ADP + H(+) [RHEA:24674]

Pathway: CTP biosynthesis via salvage pathway (pyrimidine metabolism) in Mangrovibacterium diazotrophicum.
